# Coenzyme metabolism > NAD/NADP biosynthesis > Preiss-Handler salvage pathway

Organism: Davidia involucrata
Source: MapMan bin assignment (PLAZA 5.0)

Coenzyme metabolism > NAD/NADP biosynthesis > Preiss-Handler salvage pathway > nicotinamidase (NIC) (3):
Dinv13598, Dinv36934, Dinv16005

Coenzyme metabolism > NAD/NADP biosynthesis > Preiss-Handler salvage pathway > nicotinate phosphoribosyltransferase (NAPRT) (1):
- Dinv30000

Identifier: 7.9.2
Parent bin: Coenzyme metabolism > NAD/NADP biosynthesis
Child terms with annotated genes: Coenzyme metabolism > NAD/NADP biosynthesis > Preiss-Handler salvage pathway > nicotinamidase (NIC) (3); Coenzyme metabolism > NAD/NADP biosynthesis > Preiss-Handler salvage pathway > nicotinate phosphoribosyltransferase (NAPRT) (1)
